Organism: Cuculus canorus. Proteins placed by automatic annotation (unreviewed entries).

Sub-pathway: deamido-NAD(+) from nicotinate D-ribonucleotide
Step 1 of 1: nicotinate-nucleotide adenylyltransferase (EC 2.7.7.18); nicotinamide-nucleotide adenylyltransferase (EC 2.7.7.1). Genes: N303_02567 (A0A091GT20)
  nicotinate beta-D-ribonucleotide + ATP + H(+) = deamido-NAD(+) + diphosphate [RHEA:22860]
  beta-nicotinamide D-ribonucleotide + ATP + H(+) = diphosphate + NAD(+) [RHEA:21360]

Sub-pathway: nicotinamide D-ribonucleotide from 5-phospho-alpha-D-ribose 1-diphosphate and nicotinamide
Step 1 of 1: nicotinamide phosphoribosyltransferase (EC 2.4.2.12). Genes: N303_05881 (A0A091FWQ4)
  beta-nicotinamide D-ribonucleotide + diphosphate = 5-phospho-alpha-D-ribose 1-diphosphate + nicotinamide + H(+) [RHEA:16149]

Not placed at a step:
Other members. Genes: N303_04029 (A0A091FLZ2)

Pathway: NAD(+) biosynthesis (cofactor biosynthesis) in Cuculus canorus.
